Coenzyme A biosynthesis in Salegentibacter holothuriorum

Class: Cofactor biosynthesis. Proteins placed by automatic annotation (unreviewed entries).

Sub-pathway: CoA from (R)-pantothenate
Step 1 of 5: pantothenate kinase (EC 2.7.1.33). Genes: coaX (SAMN05660776_1110, A0A1T5BDM8)
  (R)-pantothenate + ATP = (R)-4'-phosphopantothenate + ADP + H(+) [RHEA:16373]
Step 3 of 5: phosphopantothenoylcysteine decarboxylase (EC 4.1.1.36); phosphopantothenate--cysteine ligase (CTP) (EC 6.3.2.5). Genes: coaBC (SAMN05660776_1022, A0A1T5B093)
  N-[(R)-4-phosphopantothenoyl]-L-cysteine + H(+) = (R)-4'-phosphopantetheine + CO2 [RHEA:16793]
  (R)-4'-phosphopantothenate + L-cysteine + CTP = N-[(R)-4-phosphopantothenoyl]-L-cysteine + CMP + diphosphate + H(+) [RHEA:19397]
Step 4 of 5: pantetheine-phosphate adenylyltransferase (EC 2.7.7.3). Genes: coaD (SAMN05660776_2433, A0A1T5D5U6)
  (R)-4'-phosphopantetheine + ATP + H(+) = 3'-dephospho-CoA + diphosphate [RHEA:19801]
Step 5 of 5: dephospho-CoA kinase (EC 2.7.1.24). Genes: coaE (SAMN05660776_1016, A0A1T5B055)
  3'-dephospho-CoA + ATP = ADP + CoA + H(+) [RHEA:18245]
